GMP biosynthesis in Streptomyces zinciresistens K42

Class: Purine metabolism. Proteins placed by automatic annotation (unreviewed entries).

Sub-pathway: GMP from XMP (L-Gln route)
Step 1 of 1: GMP synthase (glutamine-hydrolyzing) (EC 6.3.5.2). Genes: guaA (SZN_28068, G2GJC1)
  XMP + L-glutamine + ATP + H2O = GMP + L-glutamate + AMP + diphosphate + 2 H(+) [RHEA:11680]
